MapMan bin: Cellular respiration > oxidative phosphorylation > cytochrome c reductase complex > component QCR8
Species: Coffea canephora
Database: MapMan bin assignment (PLAZA 5.0)
Identifier: 2.4.3.7
Parent bin: Cellular respiration > oxidative phosphorylation > cytochrome c reductase complex

Genes assigned to this bin (1):
- Cc01_g15470
